Propanoate metabolism - Anopheles coustani
KEGG pathway acos00640
Organism: Anopheles coustani (Eukaryotes > Animals > Insects > Diptera)
Projected from a reference pathway through KEGG orthologs, so not all of it need apply to this organism.
Only part of this genome's gene assignments is listed here.
Class: Metabolism > Carbohydrate metabolism

Malonate semialdehyde pathway, propanoyl-CoA => acetyl-CoA (module M00013, complete in this genome):
Step 1: Propanoyl-CoA <=> Propenoyl-CoA. Propanoyl-CoA + Oxygen <=> Propenoyl-CoA + Hydrogen peroxide (R12356, EC 1.3.3.6). Catalysed by acyl-CoA oxidase: 131258417.
Step 2: Propenoyl-CoA <=> 3-Hydroxypropionyl-CoA. 3-Hydroxypropionyl-CoA <=> Propenoyl-CoA + H2O (R03045, EC 4.2.1.17). Catalysed by enoyl-CoA hydratase: Echs1 (131271609); enoyl-CoA hydratase / long-chain 3-hydroxyacyl-CoA dehydrogenase: Mtpalpha (131263382).
Step 3: 3-Hydroxypropionyl-CoA => 3-Hydroxypropanoate. 3-Hydroxypropanoate + CoA <=> 3-Hydroxypropionyl-CoA + H2O (R03158, EC 3.1.2.4). Catalysed by 3-hydroxyisobutyryl-CoA hydrolase: Hibch (131261093).
Step 4: 3-Hydroxypropanoate <=> 3-Oxopropanoate. 3-Hydroxypropanoate + NAD+ <=> 3-Oxopropanoate + NADH + H+ (R01608, EC 1.1.1.59). Catalysed by 3-hydroxyisobutyrate/3-hydroxypropionate dehydrogenase: 131266928.
Step 5: 3-Oxopropanoate => Acetyl-CoA. 3-Oxopropanoate + CoA + NAD+ <=> Acetyl-CoA + CO2 + NADH + H+ (R00705, EC 1.2.1.18, 1.2.1.27). Catalysed by malonate-semialdehyde dehydrogenase (acetylating) / methylmalonate-semialdehyde dehydrogenase: 131260979. Alternatively: 3-Oxopropanoate + CoA + NADP+ <=> Acetyl-CoA + CO2 + NADPH + H+ (R00706, EC 1.2.1.18). Catalysed by malonate-semialdehyde dehydrogenase (acetylating) / methylmalonate-semialdehyde dehydrogenase: 131260979.

Further reactions:
- Propanoyl-CoA <=> Propionyladenylate. Propionyladenylate + CoA <=> AMP + Propanoyl-CoA (R00926, EC 6.2.1.1, 6.2.1.17). Catalysed by acetyl-CoA synthetase: AcCoAS (131267702); propionyl-CoA synthetase: 131272030.
- Propionyladenylate <=> Propanoate. ATP + Propanoate <=> Diphosphate + Propionyladenylate (R01354, EC 6.2.1.1, 6.2.1.17). Catalysed by acetyl-CoA synthetase: AcCoAS; propionyl-CoA synthetase: 131272030.
- Thiamin diphosphate + 2-Oxobutanoate => 2-(alpha-Hydroxypropyl)thiamine diphosphate. 2-Oxobutanoate + Thiamin diphosphate <=> 2-(alpha-Hydroxypropyl)thiamine diphosphate + CO2 (R10996, EC 1.2.4.4). Catalysed by 2-oxoisovalerate dehydrogenase E1 component subunit alpha: BckdhA (131259404); 2-oxoisovalerate dehydrogenase E1 component subunit beta: BckdhB (131266378).
- 2-(alpha-Hydroxypropyl)thiamine diphosphate + Enzyme N6-(lipoyl)lysine <=> Enzyme N6-(S-propyldihydrolipoyl)lysine + Thiamin diphosphate (R10997, EC 1.2.4.4). Catalysed by 2-oxoisovalerate dehydrogenase E1 component subunit alpha: BckdhA; 2-oxoisovalerate dehydrogenase E1 component subunit beta: BckdhB.
- Enzyme N6-(S-propyldihydrolipoyl)lysine => Enzyme N6-(dihydrolipoyl)lysine + Propanoyl-CoA. Propanoyl-CoA + Enzyme N6-(dihydrolipoyl)lysine <=> CoA + Enzyme N6-(S-propyldihydrolipoyl)lysine (R10998, EC 2.3.1.168). Catalysed by 2-oxoisovalerate dehydrogenase E2 component (dihydrolipoyl transacylase): Dbct (131268807).
- Enzyme N6-(dihydrolipoyl)lysine => Enzyme N6-(lipoyl)lysine. Enzyme N6-(dihydrolipoyl)lysine + NAD+ <=> Enzyme N6-(lipoyl)lysine + NADH + H+ (R07618, EC 1.8.1.4). Catalysed by dihydrolipoyl dehydrogenase: 131260065.
- beta-Alanine <=> 3-Oxopropanoate. beta-Alanine + 2-Oxoglutarate <=> 3-Oxopropanoate + L-Glutamate (R00908, EC 2.6.1.19). Catalysed by 4-aminobutyrate aminotransferase / (S)-3-amino-2-methylpropionate transaminase: Gabat (131263630).
- Acetyl-CoA => Malonyl-CoA. ATP + Acetyl-CoA + HCO3- <=> ADP + Orthophosphate + Malonyl-CoA (R00742, EC 6.4.1.2). Catalysed by acetyl-CoA carboxylase / biotin carboxylase 1: ACC (131265422).
- (S)-Methylmalonate semialdehyde => Propanoyl-CoA. (S)-Methylmalonate semialdehyde + CoA + NAD+ <=> Propanoyl-CoA + CO2 + NADH + H+ (R00935, EC 1.2.1.27). Catalysed by malonate-semialdehyde dehydrogenase (acetylating) / methylmalonate-semialdehyde dehydrogenase: 131260979.
- Succinate <=> Succinyl-CoA. GTP + Succinate + CoA <=> GDP + Orthophosphate + Succinyl-CoA (R00432, EC 6.2.1.4). Catalysed by succinyl-CoA synthetase alpha subunit: 131258975; succinyl-CoA synthetase beta subunit: ScsbetaG (131271577).
- 2-Hydroxybutanoic acid <=> 2-Oxobutanoate. 2-Hydroxybutanoic acid + NAD+ <=> 2-Oxobutanoate + NADH + H+ (R01000, EC 1.1.1.27). Catalysed by L-lactate dehydrogenase: 131265998.

Modules complete in this genome:
- Malonate semialdehyde pathway, propanoyl-CoA => acetyl-CoA (M00013)
